Organism: Beta vulgaris
Source: MapMan bin assignment (PLAZA 5.0)

UBP deubiquitinase activities (19):
EL10Ac2g03649, EL10Ac7g16275, EL10Ac5g12401, EL10Ac2g02482, EL10Ac6g15232, EL10Ac6g15114, EL10Ac1g00474, EL10Ac1g01066, EL10Ac5g11785, EL10Ac1g01773, EL10Ac7g17422, EL10Ac5g11835, EL10Ac2g03910, EL10Ac2g03344, EL10Ac9g21480, EL10Ac2g02428, EL10Ac6g14782, EL10Ac4g08494, EL10Ac7g16259

OTU deubiquitinase activities (13):
EL10Ac1g00719, EL10Ac3g06247, EL10Ac3g06981, EL10Ac4g07806, EL10Ac4g08639, EL10Ac5g11533, EL10Ac6g13470, EL10Ac6g13609, EL10Ac6g13910, EL10Ac6g15629, EL10Ac6g15719, EL10Ac7g16331, EL10Ac8g19513

UCH deubiquitinase activities (2):
EL10Ac5g12923 EL10Ac5g12313

MapMan bin: Protein homeostasis > ubiquitin-proteasome system > ubiquitin-fold protein deconjugation > ubiquitin deconjugation
Identifier: 19.2.3.1
Parent bin: Protein homeostasis > ubiquitin-proteasome system > ubiquitin-fold protein deconjugation
Child terms with annotated genes: Protein homeostasis > ubiquitin-proteasome system > ubiquitin-fold protein deconjugation > ubiquitin deconjugation > UBP deubiquitinase activities (19); Protein homeostasis > ubiquitin-proteasome system > ubiquitin-fold protein deconjugation > ubiquitin deconjugation > OTU deubiquitinase activities (13); Protein homeostasis > ubiquitin-proteasome system > ubiquitin-fold protein deconjugation > ubiquitin deconjugation > UCH deubiquitinase activities (2)
